# Photosynthesis > photophosphorylation > photosystem II > photosynthetic acclimation > non-photochemical quenching (NPQ)

Organism: Brachypodium distachyon
Source: MapMan bin assignment (PLAZA 5.0)

Photosynthesis > photophosphorylation > photosystem II > photosynthetic acclimation > non-photochemical quenching (NPQ) > qE/qZ-type quenching (12):
Bradi1g39209, Bradi3g17193, Bradi3g27330, cemA, LOC100826142, LOC100826452, LOC100827756, LOC100829969, LOC100830329, LOC100835175, LOC100840646, LOC100843817

Photosynthesis > photophosphorylation > photosystem II > photosynthetic acclimation > non-photochemical quenching (NPQ) > qH-type antenna quenching (3):
- LOC100821539 (sanguinarine reductase)
- LOC100822404 (protein SUPPRESSOR OF QUENCHING 1, chloroplastic)
- LOC100828257 (chloroplastic lipocalin)

Identifier: 1.1.1.5.3
Parent bin: Photosynthesis > photophosphorylation > photosystem II > photosynthetic acclimation
Child terms with annotated genes: Photosynthesis > photophosphorylation > photosystem II > photosynthetic acclimation > non-photochemical quenching (NPQ) > qE/qZ-type quenching (12); Photosynthesis > photophosphorylation > photosystem II > photosynthetic acclimation > non-photochemical quenching (NPQ) > qH-type antenna quenching (3)
